# RNA processing > mRNA silencing > miRNA pathway > miRNA nuclease (SDN1)

Organism: Capsicum annuum
Source: MapMan bin assignment (PLAZA 5.0)

Genes assigned to this bin (2):
- CAN.G1778.2
- CAN.G1778.3

Identifier: 16.9.2.6
Parent bin: RNA processing > mRNA silencing > miRNA pathway
